Organism: Arabidopsis thaliana
Source: MapMan bin assignment (PLAZA 5.0)

Genes assigned to this bin (1):
- ITPK4 (inositol 1,3,4-trisphosphate 5/6-kinase 4)

MapMan bin: Multi-process regulation > phosphatidylinositol and inositol phosphate system > biosynthesis > inositol phosphate kinase activities > inositol trisphosphate kinase (ITPK4)
Identifier: 27.5.1.5.4
Parent bin: Multi-process regulation > phosphatidylinositol and inositol phosphate system > biosynthesis > inositol phosphate kinase activities
